Brucella abortus 77193

Carbohydrate-active enzymes of this genome, by CAZy family (locus or protein name [GenBank protein]).
Taxonomy ID: 235
Lineage: cellular organisms; Bacteria; Pseudomonadati; Pseudomonadota; Alphaproteobacteria; Hyphomicrobiales; Brucellaceae; Brucella/Ochrobactrum group; Brucella; Brucella melitensis group
Glycoside Hydrolases (GH) in 19 proteins; GlycosylTransferases (GT) in 24 proteins; Carbohydrate Esterases (CE) in 3 proteins; Carbohydrate-Binding Modules (CBM) in 2 proteins

GH3 (1): NBW04_09085 (NagZ) [URS39634.1]
GH23 (3): NBW04_06425 [URS39168.1]; NBW04_02275 [URS40525.1]; NBW04_10185 [URS41261.1]
GH25 (2): NBW04_06405 [URS39164.1]; NBW04_15695 [URS41551.1]
GH26 (2): NBW04_00830 [URS40281.1]; NBW04_15420 [URS41501.1]
GH73 (1): NBW04_00175 [URS40159.1]
GH102 (1): NBW04_03120 [URS40680.1]
GH103 (4): NBW04_06400 [URS39163.1]; NBW04_02445 [URS40555.1]; NBW04_04200 [URS40875.1]; NBW04_04705 [URS40964.1]
GH108 (2): NBW04_09195 [URS39654.1]; NBW04_08585 [URS39554.1]
GHnc (3): NBW04_07525 [URS39362.1]; NBW04_04700 [URS40963.1]; NBW04_12335 [URS41717.1]
GT2 (6): NBW04_08825 [URS39585.1]; NBW04_00815 [URS40278.1]; NBW04_11825 [URS40107.1]; NBW04_05000 [URS41019.1]; NBW04_04865 [URS40993.1]; NBW04_15435 [URS41504.1]
GT4 (5): NBW04_06135 [URS39113.1]; NBW04_10690 [URS39918.1]; NBW04_08595 [URS39556.1]; NBW04_09540 (fragment) [URS39716.1]; NBW04_10735 [URS41269.1]
GT19 (1): NBW04_07775 (LpxB) [URS39410.1]
GT25 (1): NBW04_11705 [URS40086.1]
GT25+GT121 (1): NBW04_10320 [URS41264.1]
GT28 (1): NBW04_06480 (MurG) [URS39178.1]
GT30 (1): NBW04_13165 (WaaA) [URS41864.1]
GT32 (1): NBW04_07945 (fragment) [URS39444.1]
GT51 (3): NBW04_10480 [URS39881.1]; NBW04_08910 [URS39602.1]; NBW04_04425 (MtgA) [URS40914.1]
GT119 (1): NBW04_06475 (FtsW) [URS39177.1]
GTnc (2): NBW04_11390 (fragment) [URS40030.1]; NBW04_08600 [URS39557.1]
CE4 (1): NBW04_11585 (PuuE) [URS40064.1]
CE9 (1): NBW04_13700 (NagA) [URS41960.1]
CE11 (1): NBW04_06515 (LpxC) [URS39183.1]
CBM50 (2): NBW04_11155 [URS39988.1]; NBW04_09040 [URS39625.1]